# Carbapenem biosynthesis - Tatumella sp. TA1
KEGG pathway tatu00332
Organism: Tatumella sp. TA1 (Prokaryotes > Bacteria > Enterobacteria > Tatumella)
Derived from the reference map by orthology, which does not show that the pathway is active here.
Only part of this genome's gene assignments is listed here.
Class: Metabolism > Biosynthesis of other secondary metabolites

Carbapenems are broad-spectrum beta-lactam antibiotics, which are often considered as the antibiotics of last resort. A naturally occurring carbapenem, thienamycin, was first discovered in Streptomyces cattleya. This diagram shows how a simple carbapenem, carbapenem-3-carboxylate, is synthesized from malonyl-CoA and pyrroline-5-carboxylate. For structurally complex carbapenems, such as thienamycin, olivanic acid, epi-thienamycin and carbapenems of the OA-6129 group, uncertainty remains about the mechanism and timing for the inversion of the C-5 carbapenam bridgehead, the desaturation of the C-2/C-3 bond and the attachment of the C-2 and C-6 side chains.

Reactions:
  L-Glutamate => L-Glutamyl 5-phosphate. ATP + L-Glutamate <=> ADP + L-Glutamyl 5-phosphate (R00239, EC 2.7.2.11). Catalysed by glutamate 5-kinase: EFZ10_11270.
